Organism: Chitinophaga ginsengisoli. Proteins placed by automatic annotation (unreviewed entries).

Sub-pathway: protoheme from protoporphyrin-IX
Step 1 of 1: protoporphyrin ferrochelatase (EC 4.98.1.1); coproporphyrin ferrochelatase (EC 4.99.1.9). Genes: hemH (CLV42_104162, A0A2P8GD18)
  heme b + 2 H(+) = protoporphyrin IX + Fe(2+) [RHEA:22584]
  Fe-coproporphyrin III + 2 H(+) = coproporphyrin III + Fe(2+) [RHEA:49572]

Not placed at a step:
Member: coproporphyrinogen III oxidase (coproporphyrin-forming) (EC 1.3.3.15). Genes: CLV42_104163 (A0A2P8GD92)
  coproporphyrinogen III + 3 O2 = coproporphyrin III + 3 H2O2 [RHEA:43436]

Pathway: protoheme biosynthesis (porphyrin-containing compound metabolism) in Chitinophaga ginsengisoli.
